Coenzyme A biosynthesis in Lacticaseibacillus pantheris DSM 15945 = JCM 12539 = NBRC 106106

Class: Cofactor biosynthesis. Proteins placed by automatic annotation (unreviewed entries).

Sub-pathway: CoA from (R)-pantothenate
Step 1 of 5: pantothenate kinase (EC 2.7.1.33). Genes: coaA (FC50_GL001231, A0A0R1TX77)
  (R)-pantothenate + ATP = (R)-4'-phosphopantothenate + ADP + H(+) [RHEA:16373]
Step 3 of 5: phosphopantothenoylcysteine decarboxylase (EC 4.1.1.36); phosphopantothenate--cysteine ligase (CTP) (EC 6.3.2.5). Genes: coaBC (FC50_GL001300, A0A0R1TXH6)
  N-[(R)-4-phosphopantothenoyl]-L-cysteine + H(+) = (R)-4'-phosphopantetheine + CO2 [RHEA:16793]
  (R)-4'-phosphopantothenate + L-cysteine + CTP = N-[(R)-4-phosphopantothenoyl]-L-cysteine + CMP + diphosphate + H(+) [RHEA:19397]
Step 4 of 5: pantetheine-phosphate adenylyltransferase (EC 2.7.7.3). Genes: coaD (FC50_GL001724, A0A0R1U2T2)
  (R)-4'-phosphopantetheine + ATP + H(+) = 3'-dephospho-CoA + diphosphate [RHEA:19801]
Step 5 of 5: dephospho-CoA kinase (EC 2.7.1.24). Genes: coaE (FC50_GL002245, A0A0R1U3R9)
  3'-dephospho-CoA + ATP = ADP + CoA + H(+) [RHEA:18245]
